Organism: Aquimarina spongiae. Proteins placed by automatic annotation (unreviewed entries).

Sub-pathway: L-homocysteine from S-adenosyl-L-homocysteine
Step 1 of 1: adenosylhomocysteinase (EC 3.13.2.1). Genes: ahcY (SAMN04488508_107300, A0A1M6IEC5)
  S-adenosyl-L-homocysteine + H2O = L-homocysteine + adenosine [RHEA:21708]

Pathway: L-homocysteine biosynthesis (amino-acid biosynthesis) in Aquimarina spongiae.
